D-serine degradation

Organism: Zea mays CML52
Source: MaizeGDB_E2P2_CML52 E2P2 pathway table (computationally predicted pathway/genome database)

Identifier: PWY0-1535
Pathway class: D-Amino Acid Degradation
Linked pathways: D-serine -> serine racemization
Evidence in the reference record: experimental

Steps:
1. D-serine => 2-aminoprop-2-enoate + H2O (RXN-15581)
   no enzyme is linked to this step in the database
2. 2-aminoprop-2-enoate => 2-iminopropanoate (RXN-15124; spontaneous)
3. 2-iminopropanoate + H2O => pyruvate + ammonium (EC 3.5.99.10; RXN-15127; spontaneous)
   enzyme: 2-iminobutanoate/2-iminopropanoate deaminase, encoded by Zm00019ab310870

Genes (1): Zm00019ab310870
